Organism: Helianthus annuus
Source: MapMan bin assignment (PLAZA 5.0)

Genes assigned to this bin (1):
- HanXRQChr04g0095481

MapMan bin: RNA biosynthesis > RNA polymerase III-dependent transcription > TFIIIc transcription factor complex > component TFC7/Tau55
Identifier: 15.4.4.5
Parent bin: RNA biosynthesis > RNA polymerase III-dependent transcription > TFIIIc transcription factor complex
